DNA replication in Hymenobacter perfusus

Class: Genetic information processing. Proteins placed by automatic annotation (unreviewed entries).

Member: ribonucleoside-diphosphate reductase (EC 1.17.4.1). Genes: EI293_12615 (A0A3R9PNZ0), EI293_12610 (A0A428K8D3)
  a 2'-deoxyribonucleoside 5'-diphosphate + [thioredoxin]-disulfide + H2O = a ribonucleoside 5'-diphosphate + [thioredoxin]-dithiol [RHEA:23252]
